# Fatty acid biosynthesis - Sphingobacterium mizutaii
KEGG pathway smiz00061
Organism: Sphingobacterium mizutaii (Prokaryotes > Bacteria > Bacteroidota > Sphingobacterium)
Genes are placed on KEGG's reference pathway by orthology. The organism may not use every step.
Only part of this genome's gene assignments is listed here.
Class: Metabolism > Lipid metabolism

[Fatty acid biosynthesis, elongation (module M00083, complete in this genome)]
1) Acetyl-[acyl-carrier protein] + Malonyl-[acyl-carrier protein] => Acetoacetyl-[acp]. Acetyl-[acyl-carrier protein] + Malonyl-[acyl-carrier protein] <=> Acetoacetyl-[acp] + CO2 + Acyl-carrier protein (R04355, EC 2.3.1.179). Catalysed by 3-oxoacyl-[acyl-carrier-protein] synthase II: fabF (4412673_03394).
2) Acetoacetyl-[acp] <=> (3R)-3-Hydroxybutanoyl-[acyl-carrier protein]. (3R)-3-Hydroxybutanoyl-[acyl-carrier protein] + NADP+ <=> Acetoacetyl-[acp] + NADPH + H+ (R04533, EC 1.1.1.100). Catalysed by 3-oxoacyl-[acyl-carrier protein] reductase: fabG_2 (4412673_01841), fabG_3 (4412673_02027).
3) (3R)-3-Hydroxybutanoyl-[acyl-carrier protein] <=> But-2-enoyl-[acyl-carrier protein]. (3R)-3-Hydroxybutanoyl-[acyl-carrier protein] <=> But-2-enoyl-[acyl-carrier protein] + H2O (R04428, EC 4.2.1.59). Catalysed by UDP-3-O-[3-hydroxymyristoyl] N-acetylglucosamine deacetylase / 3-hydroxyacyl-[acyl-carrier-protein] dehydratase: lpxC (4412673_03535).
4) But-2-enoyl-[acyl-carrier protein] <=> Butyryl-[acp]. Butyryl-[acp] + NAD+ <=> But-2-enoyl-[acyl-carrier protein] + NADH + H+ (R04429, EC 1.3.1.9). Catalysed by enoyl-[acyl-carrier protein] reductase / trans-2-enoyl-CoA reductase (NAD+): 4412673_02032.
5) Butyryl-[acp] + Malonyl-[acyl-carrier protein] => 3-Oxohexanoyl-[acp]. Butyryl-[acp] + Malonyl-[acyl-carrier protein] <=> 3-Oxohexanoyl-[acp] + CO2 + Acyl-carrier protein (R04952, EC 2.3.1.179). Catalysed by 3-oxoacyl-[acyl-carrier-protein] synthase II: fabF.
6) 3-Oxohexanoyl-[acp] <=> (3R)-3-Hydroxyhexanoyl-[acyl-carrier protein]. (3R)-3-Hydroxyhexanoyl-[acyl-carrier protein] + NADP+ <=> 3-Oxohexanoyl-[acp] + NADPH + H+ (R04953, EC 1.1.1.100). Catalysed by 3-oxoacyl-[acyl-carrier protein] reductase: fabG_2, fabG_3.
7) (3R)-3-Hydroxyhexanoyl-[acyl-carrier protein] <=> trans-Hex-2-enoyl-[acp]. (3R)-3-Hydroxyhexanoyl-[acyl-carrier protein] <=> trans-Hex-2-enoyl-[acp] + H2O (R04954, EC 4.2.1.59). Catalysed by UDP-3-O-[3-hydroxymyristoyl] N-acetylglucosamine deacetylase / 3-hydroxyacyl-[acyl-carrier-protein] dehydratase: lpxC.
8) trans-Hex-2-enoyl-[acp] <=> Hexanoyl-[acp]. Hexanoyl-[acp] + NAD+ <=> trans-Hex-2-enoyl-[acp] + NADH + H+ (R04955, EC 1.3.1.9). Catalysed by enoyl-[acyl-carrier protein] reductase / trans-2-enoyl-CoA reductase (NAD+): 4412673_02032.
9) Hexanoyl-[acp] + Malonyl-[acyl-carrier protein] => 3-Oxooctanoyl-[acp]. Hexanoyl-[acp] + Malonyl-[acyl-carrier protein] <=> 3-Oxooctanoyl-[acp] + CO2 + Acyl-carrier protein (R04957, EC 2.3.1.179). Catalysed by 3-oxoacyl-[acyl-carrier-protein] synthase II: fabF.
10) 3-Oxooctanoyl-[acp] <=> (3R)-3-Hydroxyoctanoyl-[acyl-carrier protein]. (3R)-3-Hydroxyoctanoyl-[acyl-carrier protein] + NADP+ <=> 3-Oxooctanoyl-[acp] + NADPH + H+ (R04536, EC 1.1.1.100). Catalysed by 3-oxoacyl-[acyl-carrier protein] reductase: fabG_2, fabG_3.
11) (3R)-3-Hydroxyoctanoyl-[acyl-carrier protein] <=> trans-Oct-2-enoyl-[acp]. (3R)-3-Hydroxyoctanoyl-[acyl-carrier protein] <=> trans-Oct-2-enoyl-[acp] + H2O (R04537, EC 4.2.1.59). Catalysed by UDP-3-O-[3-hydroxymyristoyl] N-acetylglucosamine deacetylase / 3-hydroxyacyl-[acyl-carrier-protein] dehydratase: lpxC.
12) trans-Oct-2-enoyl-[acp] <=> Octanoyl-[acp]. Octanoyl-[acp] + NAD+ <=> trans-Oct-2-enoyl-[acp] + NADH + H+ (R04958, EC 1.3.1.9). Catalysed by enoyl-[acyl-carrier protein] reductase / trans-2-enoyl-CoA reductase (NAD+): 4412673_02032.
13) Octanoyl-[acp] + Malonyl-[acyl-carrier protein] => 3-Oxodecanoyl-[acp]. Octanoyl-[acp] + Malonyl-[acyl-carrier protein] <=> 3-Oxodecanoyl-[acp] + CO2 + Acyl-carrier protein (R04960, EC 2.3.1.179). Catalysed by 3-oxoacyl-[acyl-carrier-protein] synthase II: fabF.
14) 3-Oxodecanoyl-[acp] <=> (3R)-3-Hydroxydecanoyl-[acyl-carrier protein]. (3R)-3-Hydroxydecanoyl-[acyl-carrier protein] + NADP+ <=> 3-Oxodecanoyl-[acp] + NADPH (R04534, EC 1.1.1.100). Catalysed by 3-oxoacyl-[acyl-carrier protein] reductase: fabG_2, fabG_3.
15) (3R)-3-Hydroxydecanoyl-[acyl-carrier protein] <=> trans-Dec-2-enoyl-[acp]. (3R)-3-Hydroxydecanoyl-[acyl-carrier protein] <=> trans-Dec-2-enoyl-[acp] + H2O (R04535, EC 4.2.1.59). Catalysed by UDP-3-O-[3-hydroxymyristoyl] N-acetylglucosamine deacetylase / 3-hydroxyacyl-[acyl-carrier-protein] dehydratase: lpxC.
16) trans-Dec-2-enoyl-[acp] <=> Decanoyl-[acp]. Decanoyl-[acp] + NAD+ <=> trans-Dec-2-enoyl-[acp] + NADH + H+ (R04961, EC 1.3.1.9). Catalysed by enoyl-[acyl-carrier protein] reductase / trans-2-enoyl-CoA reductase (NAD+): 4412673_02032.
17) Decanoyl-[acp] + Malonyl-[acyl-carrier protein] => 3-Oxododecanoyl-[acp]. Decanoyl-[acp] + Malonyl-[acyl-carrier protein] <=> 3-Oxododecanoyl-[acp] + CO2 + Acyl-carrier protein (R04963, EC 2.3.1.179). Catalysed by 3-oxoacyl-[acyl-carrier-protein] synthase II: fabF.
18) 3-Oxododecanoyl-[acp] <=> (3R)-3-Hydroxydodecanoyl-[acyl-carrier protein]. (3R)-3-Hydroxydodecanoyl-[acyl-carrier protein] + NADP+ <=> 3-Oxododecanoyl-[acp] + NADPH + H+ (R04964, EC 1.1.1.100). Catalysed by 3-oxoacyl-[acyl-carrier protein] reductase: fabG_2, fabG_3.
19) (3R)-3-Hydroxydodecanoyl-[acyl-carrier protein] <=> trans-Dodec-2-enoyl-[acp]. (3R)-3-Hydroxydodecanoyl-[acyl-carrier protein] <=> trans-Dodec-2-enoyl-[acp] + H2O (R04965, EC 4.2.1.59). Catalysed by UDP-3-O-[3-hydroxymyristoyl] N-acetylglucosamine deacetylase / 3-hydroxyacyl-[acyl-carrier-protein] dehydratase: lpxC.
20) trans-Dodec-2-enoyl-[acp] <=> Dodecanoyl-[acyl-carrier protein]. Dodecanoyl-[acyl-carrier protein] + NAD+ <=> trans-Dodec-2-enoyl-[acp] + NADH + H+ (R04724, EC 1.3.1.9). Catalysed by enoyl-[acyl-carrier protein] reductase / trans-2-enoyl-CoA reductase (NAD+): 4412673_02032.
21) Dodecanoyl-[acyl-carrier protein] + Malonyl-[acyl-carrier protein] => 3-Oxotetradecanoyl-[acp]. Dodecanoyl-[acyl-carrier protein] + Malonyl-[acyl-carrier protein] <=> 3-Oxotetradecanoyl-[acp] + CO2 + Acyl-carrier protein (R04726, EC 2.3.1.179). Catalysed by 3-oxoacyl-[acyl-carrier-protein] synthase II: fabF.
22) 3-Oxotetradecanoyl-[acp] <=> (3R)-3-Hydroxytetradecanoyl-[acyl-carrier protein]. (3R)-3-Hydroxytetradecanoyl-[acyl-carrier protein] + NADP+ <=> 3-Oxotetradecanoyl-[acp] + NADPH + H+ (R04566, EC 1.1.1.100). Catalysed by 3-oxoacyl-[acyl-carrier protein] reductase: fabG_2, fabG_3.
23) (3R)-3-Hydroxytetradecanoyl-[acyl-carrier protein] <=> trans-Tetradec-2-enoyl-[acp]. (3R)-3-Hydroxytetradecanoyl-[acyl-carrier protein] <=> trans-Tetradec-2-enoyl-[acp] + H2O (R04568, EC 4.2.1.59). Catalysed by UDP-3-O-[3-hydroxymyristoyl] N-acetylglucosamine deacetylase / 3-hydroxyacyl-[acyl-carrier-protein] dehydratase: lpxC.
24) trans-Tetradec-2-enoyl-[acp] <=> Tetradecanoyl-[acp]. Tetradecanoyl-[acp] + NAD+ <=> trans-Tetradec-2-enoyl-[acp] + NADH + H+ (R04966, EC 1.3.1.9). Catalysed by enoyl-[acyl-carrier protein] reductase / trans-2-enoyl-CoA reductase (NAD+): 4412673_02032.
25) Tetradecanoyl-[acp] + Malonyl-[acyl-carrier protein] => 3-Oxohexadecanoyl-[acp]. Tetradecanoyl-[acp] + Malonyl-[acyl-carrier protein] <=> 3-Oxohexadecanoyl-[acp] + CO2 + Acyl-carrier protein (R04968, EC 2.3.1.179). Catalysed by 3-oxoacyl-[acyl-carrier-protein] synthase II: fabF.
26) 3-Oxohexadecanoyl-[acp] <=> (3R)-3-Hydroxypalmitoyl-[acyl-carrier protein]. (3R)-3-Hydroxypalmitoyl-[acyl-carrier protein] + NADP+ <=> 3-Oxohexadecanoyl-[acp] + NADPH + H+ (R04543, EC 1.1.1.100). Catalysed by 3-oxoacyl-[acyl-carrier protein] reductase: fabG_2, fabG_3.
27) (3R)-3-Hydroxypalmitoyl-[acyl-carrier protein] <=> trans-Hexadec-2-enoyl-[acp]. (3R)-3-Hydroxypalmitoyl-[acyl-carrier protein] <=> trans-Hexadec-2-enoyl-[acp] + H2O (R04544, EC 4.2.1.59). Catalysed by UDP-3-O-[3-hydroxymyristoyl] N-acetylglucosamine deacetylase / 3-hydroxyacyl-[acyl-carrier-protein] dehydratase: lpxC.
28) trans-Hexadec-2-enoyl-[acp] <=> Hexadecanoyl-[acp]. Hexadecanoyl-[acp] + NAD+ <=> trans-Hexadec-2-enoyl-[acp] + NADH + H+ (R04969, EC 1.3.1.9). Catalysed by enoyl-[acyl-carrier protein] reductase / trans-2-enoyl-CoA reductase (NAD+): 4412673_02032.

[Fatty acid biosynthesis, initiation (module M00082, complete in this genome)]
1) Acetyl-CoA <=> Malonyl-CoA. ATP + Acetyl-CoA + HCO3- <=> ADP + Orthophosphate + Malonyl-CoA (R00742, EC 6.4.1.2). Catalysed by acetyl-CoA carboxylase, biotin carboxylase subunit: accC (4412673_00712); acetyl-CoA carboxylase carboxyl transferase subunit alpha: accA (4412673_01985); acetyl-CoA carboxylase carboxyl transferase subunit beta: accD (4412673_00535); acetyl-CoA carboxylase biotin carboxyl carrier protein: accB (4412673_00713).
2) Malonyl-CoA => Malonyl-[acyl-carrier protein]. Malonyl-CoA + Acyl-carrier protein <=> CoA + Malonyl-[acyl-carrier protein] (R01626, EC 2.3.1.39). Catalysed by [acyl-carrier-protein] S-malonyltransferase: fabD (4412673_03899).
3) From the substrate of step 1: Acetyl-CoA => Acetyl-[acyl-carrier protein]. Reaction R01624.
4) Acetyl-[acyl-carrier protein] + Malonyl-[acyl-carrier protein] => Acetoacetyl-[acp]. Reaction R04355 (fabF), as in step 1 of module M00083.
* Alternative to steps 3-4: Acetyl-CoA + Malonyl-[acyl-carrier protein] => Acetoacetyl-[acp]. Acetyl-CoA + Malonyl-[acyl-carrier protein] <=> Acetoacetyl-[acp] + CoA + CO2 (R10707, EC 2.3.1.180). Catalysed by 3-oxoacyl-[acyl-carrier-protein] synthase III: fabH_1 (4412673_00714), fabH_2 (4412673_00847), fabH_3 (4412673_02472).

[Further reactions]
* Hexadecanoic acid => Palmitoyl-CoA. ATP + Hexadecanoic acid + CoA <=> AMP + Palmitoyl-CoA + Diphosphate (R01280, EC 6.2.1.3). Catalysed by long-chain-fatty-acid---CoA ligase: 4412673_01129, 4412673_02784.
* Acyl-[acyl-carrier protein] + Malonyl-[acyl-carrier protein] => 3-Oxoacyl-[acyl-carrier protein]. Acyl-[acyl-carrier protein] + Malonyl-[acyl-carrier protein] <=> 3-Oxoacyl-[acyl-carrier protein] + CO2 + Acyl-carrier protein (R02768, EC 2.3.1.179). Catalysed by 3-oxoacyl-[acyl-carrier-protein] synthase II: fabF.
* 3-Oxoacyl-[acyl-carrier protein] <=> (3R)-3-Hydroxyacyl-[acyl-carrier protein]. (3R)-3-Hydroxyacyl-[acyl-carrier protein] + NADP+ <=> 3-Oxoacyl-[acyl-carrier protein] + NADPH + H+ (R02767, EC 1.1.1.100). Catalysed by 3-oxoacyl-[acyl-carrier protein] reductase: fabG_2, fabG_3.
* (3R)-3-Hydroxyacyl-[acyl-carrier protein] <=> trans-2,3-Dehydroacyl-[acyl-carrier protein]. (3R)-3-Hydroxyacyl-[acyl-carrier protein] <=> trans-2,3-Dehydroacyl-[acyl-carrier protein] + H2O (R10208, EC 4.2.1.59). Catalysed by UDP-3-O-[3-hydroxymyristoyl] N-acetylglucosamine deacetylase / 3-hydroxyacyl-[acyl-carrier-protein] dehydratase: lpxC.
* trans-2,3-Dehydroacyl-[acyl-carrier protein] <=> Acyl-[acyl-carrier protein]. Acyl-[acyl-carrier protein] + NAD+ <=> trans-2,3-Dehydroacyl-[acyl-carrier protein] + NADH + H+ (R01403, EC 1.3.1.9). Catalysed by enoyl-[acyl-carrier protein] reductase / trans-2-enoyl-CoA reductase (NAD+): 4412673_02032.
* Hexadecanoyl-[acp] + Malonyl-[acyl-carrier protein] => 3-Oxostearoyl-[acp]. Hexadecanoyl-[acp] + Malonyl-[acyl-carrier protein] <=> 3-Oxostearoyl-[acp] + Acyl-carrier protein + CO2 (R07762, EC 2.3.1.179). Catalysed by 3-oxoacyl-[acyl-carrier-protein] synthase II: fabF.
* 3-Oxostearoyl-[acp] <=> (3R)-3-Hydroxyoctadecanoyl-[acyl-carrier protein]. 3-Oxostearoyl-[acp] + NADPH + H+ <=> (3R)-3-Hydroxyoctadecanoyl-[acyl-carrier protein] + NADP+ (R07763, EC 1.1.1.100). Catalysed by 3-oxoacyl-[acyl-carrier protein] reductase: fabG_2, fabG_3.
* Octadecanoyl-[acyl-carrier protein] => Oleoyl-[acyl-carrier protein]. Octadecanoyl-[acyl-carrier protein] + 2 Reduced ferredoxin + Oxygen + 2 H+ <=> Oleoyl-[acyl-carrier protein] + 2 Oxidized ferredoxin + 2 H2O (R03370, EC 1.14.19.2). Catalysed by acyl-[acyl-carrier protein] desaturase: desA1 (4412673_02968).
* Hexadecanoyl-[acp] => Hexadecenoyl-[acyl-carrier protein]. Hexadecanoyl-[acp] + 2 Reduced ferredoxin + Oxygen + 2 H+ <=> Hexadecenoyl-[acyl-carrier protein] + 2 Oxidized ferredoxin + 2 H2O (R08161, EC 1.14.19.2). Catalysed by acyl-[acyl-carrier protein] desaturase: desA1.
* Long-chain fatty acid => Long-chain acyl-CoA. ATP + Long-chain fatty acid + CoA <=> AMP + Diphosphate + Long-chain acyl-CoA (R00390, EC 6.2.1.3). Catalysed by long-chain-fatty-acid---CoA ligase: 4412673_01129, 4412673_02784.

[Modules complete in this genome]
* beta-Oxidation, acyl-CoA synthesis (M00086)
* Fatty acid biosynthesis, initiation (M00082)
* Fatty acid biosynthesis, elongation (M00083)
